Hexose metabolism in Ancylostoma ceylanicum

Class: Carbohydrate metabolism. Proteins placed by automatic annotation (unreviewed entries).

Member: aldose 1-epimerase (EC 5.1.3.3). Genes: Acey_s0210.g2147 (Y032_0210g2147, A0A016SL98), Acey_s0018.g3565 (Y032_0018g3565, A0A016V3K7)
  alpha-D-glucose = beta-D-glucose [RHEA:10264]
  alpha-D-galactose = beta-D-galactose [RHEA:28675]
Member: hexokinase (EC 2.7.1.1); glucokinase (EC 2.7.1.2). Genes: ANCCEY_10487 (A0A0D6LEP3)
  D-glucose + ATP = D-glucose 6-phosphate + ADP + H(+) [RHEA:17825]
  a D-hexose + ATP = a D-hexose 6-phosphate + ADP + H(+) [RHEA:22740]
Member: hexokinase (EC 2.7.1.1); glucokinase (EC 2.7.1.2). Genes: Acey_s0261.g540 (Y032_0261g540, A0A016S9Y9), Acey_s0261.g536 (Y032_0261g536, A0A016SAR2), Acey_s0261.g539 (Y032_0261g539, A0A016SAS3), Acey_s0040.g213 (Y032_0040g213, A0A016UH16), Acey_s0813.g2481 (Y032_0813g2481, A0A016WBM4), Acey_s0813.g2475 (Y032_0813g2475, A0A016WC92), Acey_s0579.g240 (Y032_0579g240, A0A016WMZ1), Acey_s0414.g1029 (Y032_0414g1029, A0A016X1B9), Acey_s0414.g1031 (Y032_0414g1031, A0A016X1Y3), ANCCEY_15358 (A0A0D6L7N0), ANCCEY_14722 (A0A0D6L944), ANCCEY_14901 (A0A0D6LEC1), ANCCEY_14723 (A0A0D6LEV3), ANCCEY_13459 (A0A0D6LIK3), ANCCEY_10255 (A0A0D6LSM7), ANCCEY_05672 (A0A0D6LVT7), ANCCEY_06219 (A0A0D6LX52)
  D-glucose + ATP = D-glucose 6-phosphate + ADP + H(+) [RHEA:17825]
  a D-hexose + ATP = a D-hexose 6-phosphate + ADP + H(+) [RHEA:22740]
  D-fructose + ATP = D-fructose 6-phosphate + ADP + H(+) [RHEA:16125]
